Lipopolysaccharide biosynthesis in Sphingobium amiense NBRC 102518
Subsystem of AGORA2 Sphingobium amiense NBRC 102518, a genome-scale metabolic model of Sphingobium amiense NBRC 102518, version 2.01. It holds 29 reactions and 4 genes.

1. 3-Deoxy-D-manno-octulosonate synthase, EC 4.1.2.23
   D-Arabinose + Pyruvate → 3-Deoxy-D-manno-2-octulosonate  (cytosol)
   MetaNetX MNXR7083

2. 3-deoxy-manno-octulosonate cytidylyltransferase, EC 2.7.7.38
   CTP + 3-Deoxy-D-manno-2-octulosonate → CMP-3-deoxy-D-manno-octulosonate + Diphosphate  (cytosol)
   Genes: SAM01S_RS14180
   MetaNetX MNXR69298

3. 3-deoxy-D-manno-octulosonic acid transferase, EC 2.4.99.13
   CMP-3-deoxy-D-manno-octulosonate + KDO-lipid IV(A) ⇌ CMP + H+ + KDO(2)-lipid IV(A)  (cytosol)
   MetaNetX MNXR3620

4. Endotoxin Synthesis (lauroyl transferase), EC 2.3.1.-
   Dodecanoyl-ACP (n-C12:0ACP) + KDO(2)-lipid IV(A) → acyl carrier protein + KDO(2)-lipid IV(A) with laurate  (cytosol)
   Genes: SAM01S_RS14535
   MetaNetX MNXR37169

5. Endotoxin Synthesis (myristoyl transferase), EC 2.3.1.-
   KDO(2)-lipid IV(A) with laurate + Myristoyl-ACP (n-C14:0ACP) → acyl carrier protein + KDO(2)-lipid (A)  (cytosol)
   MetaNetX MNXR26675

6. heptosyltransferase I (LPS core synthesis), EC 2.4.1.-
   ADP-L-glycero-D-manno-heptose + KDO(2)-lipid (A) → ADP + H+ + heptosyl-kdo2-lipidA  (cytosol)
   MetaNetX MNXR2941

7. heptosyltransferase II (LPS core synthesis), EC 2.4.1.-
   ADP-L-glycero-D-manno-heptose + heptosyl-kdo2-lipidA → ADP + H+ + heptosyl-heptosyl-kdo2-lipidA  (cytosol)
   MetaNetX MNXR2942

8. LPS heptose kinase I (LPS core synthesis), EC 2.7.1.166
   ATP + heptosyl-heptosyl-kdo2-lipidA → ADP + H+ + phospho-heptosyl-heptosyl-kdo2-lipidA  (cytosol)
   MetaNetX MNXR69227

9. heptosyltransferase III (LPS core synthesis), EC 2.4.1.-
   ADP-L-glycero-D-manno-heptose + phospho-heptosyl-heptosyl-kdo2-lipidA → ADP + H+ + heptosyl-phospho-heptosyl-heptosyl-kdo2-lipidA  (cytosol)
   MetaNetX MNXR83108

10. LPS heptose kinase II (LPS core synthesis), EC 2.7.1.167
   ATP + heptosyl-phospho-heptosyl-heptosyl-kdo2-lipidA → ADP + H+ + phospho-heptosyl-phospho-heptosyl-heptosyl-kdo2-lipidA  (cytosol)
   MetaNetX MNXR69228

11. 3-deoxy-D-manno-octulosonic acid transferase III (LPS core biosynthesis), EC 2.4.99.12
   CMP-3-deoxy-D-manno-octulosonate + phospho-heptosyl-phospho-heptosyl-heptosyl-kdo2-lipidA → CMP + H+ + kdo-phospho-heptosyl-phospho-heptosyl-heptosyl-kdo2-lipidA  (cytosol)
   MetaNetX MNXR69478

12. rhamnosyltransferase I (LPS core biosynthesis), EC 2.4.1.-
   dTDP-L-rhamnose + kdo-phospho-heptosyl-phospho-heptosyl-heptosyl-kdo2-lipidA → dTDP + H+ + inner core oligosaccharide lipid A (E coli)  (cytosol)
   MetaNetX MNXR94267

13. glucosyltransferase I (LPS core synthesis), EC 2.4.1.-
   inner core oligosaccharide lipid A (E coli) + UDPglucose → glucosyl-inner core oligosaccharide lipid A + H+ + UDP  (cytosol)
   MetaNetX MNXR94192

14. galactosyltransferase I (LPS core synthesis), EC 2.4.1.-
   glucosyl-inner core oligosaccharide lipid A + UDPglucose → galactosyl-glucosyl-inner core oligosaccharide lipid A + H+ + UDP  (cytosol)
   MetaNetX MNXR69104

15. glucosyltransferase II (LPS core synthesis), EC 2.4.1.-
   galactosyl-glucosyl-inner core oligosaccharide lipid A + UDPglucose → glucosyl-galactosyl-glucosyl-inner core oligosaccharide lipid A + H+ + UDP  (cytosol)
   MetaNetX MNXR69158

16. glucosyltransferase III (LPS core synthesis), EC 2.4.1.-
   glucosyl-galactosyl-glucosyl-inner core oligosaccharide lipid A + UDPglucose → glucosyl-glucosyl-galactosyl-glucosyl-inner core oligosaccharide lipid A + H+ + UDP  (cytosol)
   MetaNetX MNXR69159

17. heptosyltransferase IV (LPS core synthesis), EC 2.4.1.56
   ADP-L-glycero-D-manno-heptose + glucosyl-glucosyl-galactosyl-glucosyl-inner core oligosaccharide lipid A → ADP + core oligosaccharide lipid A + H+  (cytosol)
   MetaNetX MNXR83109

18. 3-deoxy-D-manno-octulosonic acid transferase, EC 2.4.99.12
   CMP-3-deoxy-D-manno-octulosonate + 2,3,23-Tetrakis(beta-hydroxymyristoyl)-D-glucosaminyl-1,6-beta-D-glucosamine 1,4-bisphosphate → CMP + H+ + KDO-lipid IV(A)  (cytosol)
   MetaNetX MNXR3619

19. sedoheptulose 7-phosphate isomerase (reversible), EC 5.3.1.-
   Sedoheptulose 7-phosphate ⇌ D-Glycero-D-manno-heptose 7-phosphate  (cytosol)
   MetaNetX MNXR19002

20. D-glycero-D-manno-heptose 7-phosphate kinase, EC 2.7.1.167, 2.7.7.70
   ATP + D-Glycero-D-manno-heptose 7-phosphate → ADP + D-Glycero-D-manno-heptose 1,7-bisphosphate + H+  (cytosol)
   MetaNetX MNXR58824

21. D-glycero-D-manno-heptose 1,7-bisphosphate phosphatase, EC 3.1.3.82, 3.1.3.83
   D-Glycero-D-manno-heptose 1,7-bisphosphate + H2O → D-Glycero-D-manno-heptose 1-phosphate + phosphate  (cytosol)
   Genes: SAM01S_RS16755
   MetaNetX MNXR2786

22. D-glycero-D-manno-hepose 1-phosphate adenyltransferase, EC 2.7.1.167, 2.7.7.70
   ATP + D-Glycero-D-manno-heptose 1-phosphate + H+ → ADP-D-glycero-D-manno-heptose + Diphosphate  (cytosol)
   MetaNetX MNXR74523

23. ADP-D-glycero-D-manno-heptose epimerase, EC 5.1.3.20
   ADP-D-glycero-D-manno-heptose → ADP-L-glycero-D-manno-heptose  (cytosol)
   MetaNetX MNXR74422

24. dTDP-4-dehydrorhamnose reductase, reversible, EC 1.1.1.133
   dTDP-4-dehydro-6-deoxy-L-mannose(2-) + H+ + NADPH ⇌ dTDP-L-rhamnose + NADP+  (cytosol)
   Genes: SAM01S_RS16730
   MetaNetX MNXR69950

25. UDP-3-O-acetylglucosamine deacetylase, EC 3.5.1.108
   H2O + UDP-3-O-(3-hydroxytetradecanoyl)-N-acetylglucosamine → Acetate + UDP-3-O-(3-hydroxytetradecanoyl)-D-glucosamine  (cytosol)
   MetaNetX MNXR56025

26. UDP-3-O-(3-hydroxymyristoyl)glucosamine acyltransferase, EC 2.3.1.191
   (R)-3-Hydroxytetradecanoyl-[acyl-carrier protein] + UDP-3-O-(3-hydroxytetradecanoyl)-D-glucosamine → acyl carrier protein + H+ + UDP-2,3-bis(3-hydroxytetradecanoyl)glucosamine  (cytosol)
   MetaNetX MNXR38093

27. Lipid A disaccaride synthase, EC 2.4.1.182
   2,3-Bis(3-hydroxytetradecanoyl)-beta-D-glucosaminyl 1-phosphate + UDP-2,3-bis(3-hydroxytetradecanoyl)glucosamine → H+ + Lipid A Disaccharide + UDP  (cytosol)
   MetaNetX MNXR55674

28. Tetraacyldisaccharide 4kinase, EC 2.7.1.130
   ATP + Lipid A Disaccharide → ADP + H+ + 2,3,23-Tetrakis(beta-hydroxymyristoyl)-D-glucosaminyl-1,6-beta-D-glucosamine 1,4-bisphosphate  (cytosol)
   MetaNetX MNXR5010

29. UDP-sugar hydrolase, EC 3.6.1.45
   H2O + UDP-2,3-bis(3-hydroxytetradecanoyl)glucosamine → 2 H+ + 2,3-Bis(3-hydroxytetradecanoyl)-beta-D-glucosaminyl 1-phosphate + UMP  (cytosol)
   MetaNetX MNXR5314

Genes: SAM01S_RS14535, SAM01S_RS16755, SAM01S_RS14180, SAM01S_RS16730